Lysine metabolism in Gordonia sputi NBRC 100414
Subsystem of EMBL GEMs Gordonia sputi NBRC 100414, a genome-scale metabolic model of Gordonia sputi NBRC 100414. It holds 6 reactions and 8 genes.
The model file names no subsystems; reactions are grouped by the subsystem or pathway that their identifiers have in BiGG, VMH, KEGG or MetaCyc, so a group may be only a fragment of its pathway.

1. Lysine oxygenase, EC 1.13.12.2
   L-Lysine + O2 -> CO2 + H+ + H2O + 5-Aminopentanamide  (cytosol)
   Genes: WP_005206529.1

2. APENTAMAH, EC 3.5.1.30
   H2O + 5-Aminopentanamide -> 5-Aminopentanoate + Ammonia  (cytosol)
   Genes: WP_005206530.1

3. 5-aminopentanoate:2-oxoglutarate aminotransferase, EC 2.6.1.48
   2-Oxoglutarate + 5-Aminopentanoate <-> L-Glutamate + 5-Oxopentanoate  (cytosol)
   Genes: WP_005206305.1

4. Glutarate-semialdehyde:NAD+ oxidoreductase, EC 1.2.1.20
   H2O + NAD+ + 5-Oxopentanoate -> 2 H+ + NADH + Glutarate  (cytosol)
   Genes: WP_005171662.1 or WP_005204629.1 or WP_005206309.1 or WP_005207589.1

5. Glutaryl-CoA synthetase, EC 6.2.1.6
   ATP + CoA + Glutarate -> ADP + Phosphate + Glutaryl-CoA  (cytosol)

6. Glutaryl-CoA dehydrogenase (citosol), EC 1.3.99.7
   FAD + H+ + Glutaryl-CoA -> Crotonoyl-CoA + CO2 + FADH2  (cytosol)
   Genes: WP_005209064.1